Vesicle trafficking > post-Golgi trafficking > vesicle tethering > RAB-GTPase membrane association > RAB-GTPase geranylgeranyltransferase (RGT) complex > accessory subunit
Chenopodium quinoa, MapMan bin assignment (PLAZA 5.0)

Identifier: 22.3.4.4.1.3
Parent bin: Vesicle trafficking > post-Golgi trafficking > vesicle tethering > RAB-GTPase membrane association > RAB-GTPase geranylgeranyltransferase (RGT) complex

Genes assigned to this bin (2):
- LOC110683067 (rab escort protein 1-like)
- LOC110712883 (rab escort protein 1-like)
